Pathway: RNA degradation - Rouxiella chamberiensis
KEGG pathway rcb03018
Organism: Rouxiella chamberiensis (Prokaryotes > Bacteria > Enterobacteria > Rouxiella)
The steps and any description are KEGG's general ones. This genome's genes are matched to them by orthology.
Class: Genetic Information Processing > Folding, sorting and degradation

The correct processing, quality control and turnover of cellular RNA molecules are critical to many aspects in the expression of genetic information. In eukaryotes, two major pathways of mRNA decay exist and both pathways are initiated by poly(A) shortening of the mRNA. In the 5' to 3' pathway, this is followed by decapping which then permits the 5' to 3' exonucleolytic degradation of transcripts. In the 3' to 5' pathway, the exosome, a large multisubunit complex, plays a key role. The exosome exists in archaeal cells, too. In bacteria, endoribonuclease E, a key enzyme involved in RNA decay and processing, organizes a protein complex called degradosome. RNase E or R interacts with the phosphate-dependent exoribonuclease polynucleotide phosphorylase, DEAD-box helicases, and additional factors in the RNA-degrading complex.

Genes:
* rppH (O1V66_21345): RNA pyrophosphohydrolase [K08311; EC 3.6.1.-]
* eno (O1V66_14020): phosphopyruvate hydratase [K01689; EC 4.2.1.11]
* O1V66_19660: DEAD/DEAH family ATP-dependent RNA helicase [K05592; EC 5.6.2.7]
* recQ (O1V66_16240): ATP-dependent DNA helicase RecQ [K03654; EC 5.6.2.4]
* rho (O1V66_16405): transcription termination factor Rho [K03628]
* pfkA (O1V66_16715): 6-phosphofructokinase [K00850; EC 2.7.1.11]
* dnaK (O1V66_14650): molecular chaperone DnaK [K04043]
* groL (O1V66_19265): chaperonin GroEL [K04077; EC 5.6.1.7]
* hfq (O1V66_19375): RNA chaperone Hfq [K03666]
* pcnB (O1V66_14145): polynucleotide adenylyltransferase PcnB [K00970; EC 2.7.7.19]
